Glycerol fermentation in Aspergillus felis

Class: Polyol metabolism. Proteins placed by automatic annotation (unreviewed entries).

Sub-pathway: glycerone phosphate from glycerol (oxidative route)
Step 2 of 2: glycerone kinase (EC 2.7.1.29); triokinase (EC 2.7.1.28). Genes: CNMCM7691_002166 (A0A8H6QZS6)
  dihydroxyacetone + ATP = dihydroxyacetone phosphate + ADP + H(+) [RHEA:15773]
  D-glyceraldehyde + ATP = D-glyceraldehyde 3-phosphate + ADP + H(+) [RHEA:13941]
